Organism: Prunus persica
Source: PlantRegMap
Method: promoter motif matches that lie in conserved elements or pass the FunTFBS conservation filter

Targets with a functional binding site (FunTFBS) (271):
Prupe.1G017200 Prupe.1G018000 Prupe.1G018400 Prupe.1G039800 Prupe.1G056900 Prupe.1G057400 Prupe.1G069400 Prupe.1G070500 Prupe.1G077600 Prupe.1G083000 Prupe.1G086200 Prupe.1G101700 Prupe.1G108500 Prupe.1G109600 Prupe.1G113100 Prupe.1G135500 Prupe.1G137600 Prupe.1G144200 Prupe.1G192700 Prupe.1G193000 Prupe.1G216500 Prupe.1G228400 Prupe.1G233900 Prupe.1G237800 Prupe.1G244400
Prupe.1G261500 Prupe.1G262800 Prupe.1G265800 Prupe.1G277200 Prupe.1G277300 Prupe.1G293200 Prupe.1G304100 Prupe.1G317200 Prupe.1G318300 Prupe.1G328100 Prupe.1G329600 Prupe.1G330000 Prupe.1G340300 Prupe.1G353100 Prupe.1G353200 Prupe.1G362500 Prupe.1G366200 Prupe.1G370900 Prupe.1G373600 Prupe.1G381600 Prupe.1G381700 Prupe.1G398400 Prupe.1G408500 Prupe.1G415200 Prupe.1G417900
Prupe.1G420500 Prupe.1G423900 Prupe.1G429500 Prupe.1G454400 Prupe.1G460200 Prupe.1G465600 Prupe.1G481400 Prupe.1G502500 Prupe.1G505400 Prupe.1G535000 Prupe.1G535100 Prupe.1G538400 Prupe.1G543400 Prupe.1G572500 Prupe.1G575600 Prupe.1G575700 Prupe.1G577600 Prupe.1G585100 Prupe.1G586200 Prupe.2G032300 Prupe.2G039000 Prupe.2G072000 Prupe.2G080600 Prupe.2G081900 Prupe.2G093800
Prupe.2G127800 Prupe.2G185800 Prupe.2G216100 Prupe.2G222100 Prupe.2G227500 Prupe.2G228800 Prupe.2G237800 Prupe.2G251300 Prupe.2G254100 Prupe.2G255500 Prupe.2G257500 Prupe.2G260300 Prupe.2G270600 Prupe.2G272100 Prupe.2G299400 Prupe.2G309000 Prupe.2G311600 Prupe.2G325800 Prupe.3G002300 Prupe.3G002700 Prupe.3G036000 Prupe.3G038600 Prupe.3G041900 Prupe.3G048900 Prupe.3G051400
Prupe.3G060500 Prupe.3G060900 Prupe.3G076100 Prupe.3G107800 Prupe.3G114500 Prupe.3G126100 Prupe.3G131300 Prupe.3G134600 Prupe.3G139900 Prupe.3G148700 Prupe.3G149600 Prupe.3G152000 Prupe.3G159200 Prupe.3G174000 Prupe.3G188300 Prupe.3G212500 Prupe.3G213800 Prupe.3G222500 Prupe.3G223400 Prupe.3G245500 Prupe.3G257000 Prupe.3G257800 Prupe.3G262600 Prupe.3G267800 Prupe.3G275400
Prupe.3G277100 Prupe.3G284000 Prupe.3G284100 Prupe.3G303300 Prupe.3G304300 Prupe.3G304500 Prupe.4G002500 Prupe.4G016600 Prupe.4G023300 Prupe.4G023500 Prupe.4G050700 Prupe.4G053400 Prupe.4G058600 Prupe.4G064700 Prupe.4G068600 Prupe.4G088400 Prupe.4G093200 Prupe.4G101300 Prupe.4G101500 Prupe.4G102400 Prupe.4G105500 Prupe.4G108000 Prupe.4G108100 Prupe.4G116700 Prupe.4G137500
Prupe.4G147900 Prupe.4G165700 Prupe.4G174900 Prupe.4G183500 Prupe.4G190700 Prupe.4G190800 Prupe.4G216200 Prupe.4G218500 Prupe.4G242700 Prupe.4G246000 Prupe.4G252800 Prupe.4G260700 Prupe.4G263300 Prupe.4G264500 Prupe.4G280900 Prupe.4G282400 Prupe.5G045200 Prupe.5G046500 Prupe.5G050300 Prupe.5G053700 Prupe.5G084000 Prupe.5G084500 Prupe.5G110200 Prupe.5G124500 Prupe.5G126900
Prupe.5G130500 Prupe.5G147200 Prupe.5G158900 Prupe.5G179800 Prupe.5G191200 Prupe.5G198000 Prupe.5G198600 Prupe.5G209900 Prupe.5G214900 Prupe.5G215000 Prupe.5G215300 Prupe.5G215400 Prupe.5G239600 Prupe.6G057400 Prupe.6G063400 Prupe.6G067200 Prupe.6G069500 Prupe.6G077000 Prupe.6G086100 Prupe.6G087200 Prupe.6G122500 Prupe.6G141400 Prupe.6G187100 Prupe.6G192200 Prupe.6G194700
Prupe.6G209500 Prupe.6G213200 Prupe.6G221100 Prupe.6G231500 Prupe.6G238800 Prupe.6G245200 Prupe.6G247100 Prupe.6G247600 Prupe.6G268500 Prupe.6G270900 Prupe.6G279700 Prupe.6G314000 Prupe.6G322000 Prupe.6G340100 Prupe.6G344200 Prupe.6G361300 Prupe.6G363000 Prupe.7G001600 Prupe.7G002300 Prupe.7G013800 Prupe.7G019600 Prupe.7G023800 Prupe.7G024500 Prupe.7G026200 Prupe.7G039300
Prupe.7G039400 Prupe.7G068000 Prupe.7G085600 Prupe.7G098100 Prupe.7G121700 Prupe.7G155200 Prupe.7G162700 Prupe.7G164800 Prupe.7G181300 Prupe.7G186400 Prupe.7G187200 Prupe.7G192200 Prupe.7G215100 Prupe.7G216200 Prupe.7G221000 Prupe.7G222100 Prupe.7G228500 Prupe.7G242900 Prupe.7G245600 Prupe.7G255500 Prupe.7G268300 Prupe.8G001000 Prupe.8G004000 Prupe.8G004100 Prupe.8G018000
Prupe.8G030100 Prupe.8G038000 Prupe.8G043000 Prupe.8G065200 Prupe.8G086400 Prupe.8G092100 Prupe.8G093200 Prupe.8G119100 Prupe.8G161300 Prupe.8G185200 Prupe.8G206800 Prupe.8G216500 Prupe.8G218600 Prupe.8G224900 Prupe.8G230400 Prupe.8G240100 Prupe.8G249100 Prupe.8G250000 Prupe.8G258400 Prupe.8G263500 Prupe.8G269700

Targets with a motif in a conserved element (492):
Prupe.7G235300, Prupe.6G003000, Prupe.4G199400, Prupe.1G350800, Prupe.1G240100, Prupe.5G143700, Prupe.4G155400, Prupe.1G204900, Prupe.5G233800, Prupe.6G092600, Prupe.6G249100, Prupe.7G162600, Prupe.1G133100, Prupe.5G223100, Prupe.3G008500, Prupe.5G178300, Prupe.7G044100, Prupe.6G023500, Prupe.6G226500, Prupe.3G107300, Prupe.8G085500, Prupe.2G327200, Prupe.3G186300, Prupe.3G021700, Prupe.2G118100,
Prupe.7G011300, Prupe.4G006700, Prupe.7G270700, Prupe.5G212200, Prupe.7G219600, Prupe.1G408900, Prupe.6G355300, Prupe.3G228100, Prupe.4G164900, Prupe.7G191500, Prupe.5G168400, Prupe.4G019700, Prupe.1G176400, Prupe.6G354700, Prupe.6G312600, Prupe.3G052900, Prupe.1G223600, Prupe.8G231500, Prupe.3G084000, Prupe.1G128100, Prupe.3G215000, Prupe.4G011000, Prupe.5G124600, Prupe.2G306600, Prupe.1G060900,
Prupe.3G010600, Prupe.7G097900, Prupe.1G418800, Prupe.6G341300, Prupe.8G137000, Prupe.5G210200, Prupe.7G133200, Prupe.8G266900, Prupe.3G025600, Prupe.3G010800, Prupe.5G121700, Prupe.1G297200, Prupe.1G414600, Prupe.5G013800, Prupe.1G438100, Prupe.2G314300, Prupe.4G043400, Prupe.7G173100, Prupe.6G004100, Prupe.2G235500, Prupe.1G506200, Prupe.2G277800, Prupe.1G467400, Prupe.8G089700, Prupe.3G112500,
Prupe.1G009500, Prupe.3G286100, Prupe.4G000500, Prupe.1G421700, Prupe.4G090900, Prupe.1G078100, Prupe.5G180200, Prupe.7G241200, Prupe.1G542600, Prupe.2G140400, Prupe.6G037000, Prupe.5G065400, Prupe.1G370800, Prupe.6G232600, Prupe.3G167000, Prupe.8G197800, Prupe.4G119800, Prupe.6G001400, Prupe.8G270700, Prupe.3G272900, Prupe.4G105600, Prupe.6G116300, Prupe.6G049800, Prupe.6G302900, Prupe.2G316300,
Prupe.1G309800, Prupe.1G097000, Prupe.5G183300, Prupe.3G190000, Prupe.7G140600, Prupe.7G223200, Prupe.2G205100, Prupe.2G111600, Prupe.3G144600, Prupe.7G208500, Prupe.3G133200, Prupe.5G144800, Prupe.6G250300, Prupe.7G231300, Prupe.1G240000, Prupe.3G126400, Prupe.3G306800, Prupe.6G337700, Prupe.6G356600, Prupe.2G131100, Prupe.7G179600, Prupe.1G421500, Prupe.6G220800, Prupe.1G101900, Prupe.7G234200,
Prupe.2G187400, Prupe.6G300200, Prupe.5G234100, Prupe.4G250300, Prupe.1G501500, Prupe.5G124300, Prupe.6G049700, Prupe.3G202800, Prupe.6G245100, Prupe.5G136200, Prupe.4G174400, Prupe.2G003600, Prupe.3G039700, Prupe.2G093900, Prupe.3G202700, Prupe.2G269200, Prupe.7G145400, Prupe.6G192800, Prupe.4G178800, Prupe.5G225800, Prupe.1G376100, Prupe.4G220500, Prupe.6G171900, Prupe.8G207600, Prupe.6G337800,
Prupe.6G325400, Prupe.2G255800, Prupe.6G339800, Prupe.6G078700, Prupe.7G154700, Prupe.6G321800, Prupe.5G244900, Prupe.2G214000, Prupe.6G179700, Prupe.8G261600, Prupe.7G020800, Prupe.2G002000, Prupe.6G265500, Prupe.4G146900, Prupe.4G068500, Prupe.2G325300, Prupe.1G344400, Prupe.7G119200, Prupe.8G057300, Prupe.7G267500, Prupe.1G366600, Prupe.8G268800, Prupe.7G257400, Prupe.2G283300, Prupe.2G213700,
Prupe.6G235900, Prupe.6G120600, Prupe.6G097500, Prupe.6G340800, Prupe.2G073100, Prupe.5G047200, Prupe.3G146900, Prupe.4G247800, Prupe.7G212300, Prupe.7G129600, Prupe.4G048700, Prupe.4G072000, Prupe.2G057400, Prupe.5G125200, Prupe.6G065700, Prupe.7G169700, Prupe.4G147300, Prupe.2G315000, Prupe.2G003200, Prupe.6G175300, Prupe.8G179900, Prupe.3G198800, Prupe.8G118500, Prupe.4G089600, Prupe.4G051200,
Prupe.7G226300, Prupe.7G007900, Prupe.7G082100, Prupe.3G126800, Prupe.1G403800, Prupe.2G307900, Prupe.1G185400, Prupe.1G210100, Prupe.4G191000, Prupe.2G109400, Prupe.5G157200, Prupe.6G050500, Prupe.1G353300, Prupe.1G075800, Prupe.6G012700, Prupe.4G089400, Prupe.6G285800, Prupe.3G199100, Prupe.8G177500, Prupe.5G000300, Prupe.2G230900, Prupe.8G248400, Prupe.4G217600, Prupe.3G293900, Prupe.7G104400,
Prupe.7G251600, Prupe.1G018500, Prupe.6G042200, Prupe.4G029600, Prupe.3G272800, Prupe.4G211600, Prupe.5G241100, Prupe.4G207900, Prupe.5G151800, Prupe.6G358500, Prupe.4G113300, Prupe.1G342500, Prupe.7G244900, Prupe.1G530300, Prupe.7G097300, Prupe.8G191500, Prupe.6G227600, Prupe.1G392100, Prupe.6G181300, Prupe.6G276200, Prupe.7G082400, Prupe.5G216400, Prupe.1G450100, Prupe.6G320900, Prupe.6G012400,
Prupe.7G227200, Prupe.8G118600, Prupe.5G021200, Prupe.8G091900, Prupe.1G259000, Prupe.4G017800, Prupe.5G182700, Prupe.1G210500, Prupe.4G146400, Prupe.7G222200, Prupe.1G300700, Prupe.3G220100, Prupe.1G113900, Prupe.8G202100, Prupe.3G096000, Prupe.4G174700, Prupe.6G000100, Prupe.2G039700, Prupe.4G222100, Prupe.5G107200, Prupe.1G269100, Prupe.2G324500, Prupe.8G132400, Prupe.3G212300, Prupe.1G582400,
Prupe.3G253000, Prupe.5G148700, Prupe.5G028400, Prupe.4G100400, Prupe.6G118400, Prupe.8G095700, Prupe.3G262200, Prupe.3G133500, Prupe.2G057300, Prupe.3G126000, Prupe.1G522800, Prupe.1G221900, Prupe.6G179100, Prupe.6G300300, Prupe.2G218200, Prupe.5G115900, Prupe.5G143800, Prupe.7G270100, Prupe.4G103900, Prupe.8G001200, Prupe.5G137300, Prupe.4G171100, Prupe.1G312500, Prupe.2G280700, Prupe.1G242200,
Prupe.1G138900, Prupe.7G256900, Prupe.5G050600, Prupe.1G030000, Prupe.6G277500, Prupe.4G058300, Prupe.4G110700, Prupe.4G097600, Prupe.7G265300, Prupe.3G265200, Prupe.7G054500, Prupe.1G128500, Prupe.7G059700, Prupe.1G303100, Prupe.4G271000, Prupe.1G238000, Prupe.1G082800, Prupe.4G221000, Prupe.3G314300, Prupe.6G222600, Prupe.4G197600, Prupe.7G269900, Prupe.1G089500, Prupe.2G154500, Prupe.5G212100,
Prupe.5G190900, Prupe.6G268300, Prupe.3G292400, Prupe.1G147900, Prupe.6G260300, Prupe.5G090800, Prupe.7G104500, Prupe.2G260900, Prupe.7G100100, Prupe.3G251900, Prupe.5G083100, Prupe.1G027600, Prupe.1G060700, Prupe.6G001300, Prupe.6G242100, Prupe.5G046300, Prupe.7G168500, Prupe.1G344700, Prupe.2G250200, Prupe.6G337600, Prupe.4G068900, Prupe.1G117900, Prupe.2G261900, Prupe.3G132900, Prupe.4G137900,
Prupe.1G401600, Prupe.5G152500, Prupe.1G179600, Prupe.6G111400, Prupe.4G165200, Prupe.6G145500, Prupe.4G001300, Prupe.4G118500, Prupe.1G306300, Prupe.1G267100, Prupe.7G100200, Prupe.8G235200, Prupe.4G023000, Prupe.1G269000, Prupe.2G131900, Prupe.2G027000, Prupe.6G101600, Prupe.8G237000, Prupe.1G034000, Prupe.8G218700, Prupe.8G066900, Prupe.6G357500, Prupe.7G226700, Prupe.2G308000, Prupe.7G204600,
Prupe.7G145200, Prupe.1G320900, Prupe.7G069800, Prupe.3G313900, Prupe.6G094100, Prupe.8G123000, Prupe.3G260600, Prupe.8G218100, Prupe.6G183200, Prupe.1G530700, Prupe.6G205200, Prupe.5G135300, Prupe.3G017700, Prupe.1G489800, Prupe.4G285400, Prupe.6G326600, Prupe.1G548500, Prupe.4G146500, Prupe.1G031100, Prupe.5G147900, Prupe.5G226800, Prupe.1G390200, Prupe.2G317100, Prupe.4G067000, Prupe.5G207400,
Prupe.6G101800, Prupe.1G366500, Prupe.3G043600, Prupe.6G080700, Prupe.8G250500, Prupe.4G111900, Prupe.1G508600, Prupe.1G378600, Prupe.7G252100, Prupe.6G152200, Prupe.5G185700, Prupe.1G357100, Prupe.8G178300, Prupe.4G199800, Prupe.5G103600, Prupe.4G051800, Prupe.5G187000, Prupe.6G349600, Prupe.6G193900, Prupe.6G362000, Prupe.1G263000, Prupe.8G258500, Prupe.6G220900, Prupe.6G148600, Prupe.3G315000,
Prupe.8G241900, Prupe.1G252700, Prupe.4G051900, Prupe.1G381800, Prupe.5G166200, Prupe.2G099500, Prupe.3G294600, Prupe.5G146600, Prupe.1G377000, Prupe.7G109700, Prupe.4G047100, Prupe.3G157000, Prupe.1G151200, Prupe.1G326300, Prupe.1G179800, Prupe.6G182400, Prupe.7G248400, Prupe.3G166000, Prupe.2G121200, Prupe.3G120500, Prupe.8G261700, Prupe.3G314800, Prupe.4G119300, Prupe.7G257800, Prupe.5G034300,
Prupe.7G240400, Prupe.4G166300, Prupe.4G055100, Prupe.5G170500, Prupe.1G058300, Prupe.1G479200, Prupe.6G234700, Prupe.4G065600, Prupe.3G149000, Prupe.7G262200, Prupe.4G065900, Prupe.2G136600, Prupe.4G055300, Prupe.3G199600, Prupe.6G132700, Prupe.6G350300, Prupe.2G203200, Prupe.3G299100, Prupe.5G210500, Prupe.6G357600, Prupe.4G156600, Prupe.3G313500, Prupe.1G212300, Prupe.6G082200, Prupe.1G062300,
Prupe.4G171400, Prupe.7G068100, Prupe.1G359100, Prupe.4G081500, Prupe.1G025500, Prupe.8G112200, Prupe.3G167500, Prupe.2G209000, Prupe.8G227900, Prupe.1G479100, Prupe.2G012800, Prupe.6G216300, Prupe.2G294400, Prupe.6G104300, Prupe.2G326300, Prupe.6G029700, Prupe.1G115600

Regulon: Prupe.1G545700 targets
